Nucleotide Metabolism in Listeria aquatica FSL S10 1188
Subsystem of EMBL GEMs Listeria aquatica FSL S10 1188, a genome-scale metabolic model of Listeria aquatica FSL S10 1188. It holds 4 reactions and 4 genes.
The model file names no subsystems; reactions are grouped by the subsystem or pathway that their identifiers have in BiGG, VMH, KEGG or MetaCyc, so a group may be only a fragment of its pathway.

1. Adenylate kinase (Inorganic triphosphate) (ADK2), EC 2.7.4.3
   AMP + Inorganic triphosphate <=> ADP + Diphosphate  (cytosol)
   Genes: WP_036072941.1

2. CMP deaminase (CMPDAi), EC 3.5.4.12
   CMP + H+ + H2O => Ammonium + UMP  (cytosol)
   Genes: WP_036073472.1

3. CTP synthase  NH3 (CTPS1), EC 6.3.4.2
   ATP + Ammonium + UTP => ADP + CTP + 2 H+ + Phosphate  (cytosol)
   Genes: WP_036073224.1

4. 5-Methylcytosine aminohydrolase (MCSNAH), EC 3.5.4.1
   H+ + H2O + 5-Methylcytosine <=> Ammonium + Thymine  (cytosol)
   Genes: WP_052008617.1